A KEGG organism pathway
Organism: Leptospira mayottensis (Prokaryotes > Bacteria > Spirochaetota > Leptospira)
Derived from the reference map by orthology, which does not show that the pathway is active here.

[Interactions and regulation (reference wiring, genes placed by orthology)]
Sulfate/Thiosulfate is linked to the complex of DPV73_17270 [cysA] + cysW + cysT (relation type not given).
Orthophosphate is linked to DPV73_19480 [pstS] (relation type not given).
Lipopolysaccharide is linked to the complex of DPV73_16900 [wzt] + DPV73_16905 [wzm] (relation type not given).
Lipoprotein is linked to the complex of DPV73_06835 [lolD]/DPV73_11410 [lolD] + DPV73_06830 [lolC_E_F]/DPV73_11405 [lolC_E_F] (relation type not given).
Lipopolysaccharide is linked to the complex of lptB + DPV73_01895 [lptG] + DPV73_10460 [lptF] (relation type not given).
Heme is linked to the complex of DPV73_09215 [ccmA] + DPV73_09220 [ccmB] + DPV73_09225 [ccmC] (relation type not given).
Phospholipid is linked to the complex of DPV73_13285 [mlaF] + DPV73_13290 [mlaE] + DPV73_13280 [mlaD] (relation type not given).

[Genes]
DPV73_16360: sulfate ABC transporter substrate-binding protein [K23163]
DPV73_17285: sulfate ABC transporter substrate-binding protein [K23163]
cysT (DPV73_17280): sulfate ABC transporter permease subunit CysT [K02046]
cysW (DPV73_17275): sulfate ABC transporter permease subunit CysW [K02047]
DPV73_17270: sulfate ABC transporter ATP-binding protein [K02045; EC 7.3.2.3]
DPV73_13280: MCE family protein [K02067]
DPV73_13290: ABC transporter permease [K02066]
DPV73_13285: ABC transporter ATP-binding protein [K02065]
DPV73_19480: phosphate ABC transporter substrate-binding protein [K02040]
DPV73_10350: ABC transporter substrate-binding protein [K13893]
DPV73_06035: microcin C ABC transporter permease YejB [K13894]
DPV73_06030: ABC transporter permease subunit [K13895]
DPV73_16905: ABC transporter permease [K09690]
DPV73_16900: ABC transporter ATP-binding protein [K09691; EC 7.5.2.14]
DPV73_06830: ABC transporter permease [K09808]
DPV73_11405: ABC transporter permease [K09808]
DPV73_06835: ABC transporter ATP-binding protein [K09810; EC 7.6.2.-]
DPV73_11410: ABC transporter ATP-binding protein [K09810; EC 7.6.2.-]
DPV73_09225: ABC transporter permease [K02195]
DPV73_09220: ABC transporter permease [K02194]
DPV73_09215: ATP-binding cassette domain-containing protein [K02193; EC 7.6.2.5]
DPV73_10460: YjgP/YjgQ family permease [K07091]
DPV73_01895: YjgP/YjgQ family permease [K11720]
lptB (DPV73_14850): LPS export ABC transporter ATP-binding protein [K06861; EC 7.5.2.5]
DPV73_07405: ABC transporter ATP-binding protein [K11085; EC 7.5.2.6]

[Compounds on the reference map, across all species]
Orthophosphate; L-Glutamate; D-Glucose; Heme; Manganese; Glycine; Zinc cation; L-Alanine; L-Lysine; L-Aspartate; Glutathione; Sulfate; L-Arginine; L-Glutamine; L-Serine; Copper; L-Ornithine; L-Phenylalanine; Urea; Nitrite; Sucrose; sn-Glycerol 3-phosphate; D-Fructose; Oligopeptide; Dipeptide; Choline; Glycerol; Biotin; D-Ribose; L-Leucine; Putrescine; L-Histidine; myo-Inositol; N-Acetyl-D-glucosamine; L-Proline; L-Amino acid; D-Mannose; Cobalt ion; D-Xylose; L-Valine; Cellobiose; L-Threonine; Maltose; Adenosine; Lactose; Nitrate; Taurine; Riboflavin; L-Arabinose; HCO3-; Nickel; Inosine; Uridine; Spermidine; Thiosulfate; Deoxyguanosine; D-Galacturonate; Lipopolysaccharide; Thiamine; Xylitol; Guanosine; Mannitol; L-Isoleucine; 5-Aminolevulinate; Pectate; Cytidine; Carnitine; L-Cystine; Raffinose; Erythritol; Deoxyuridine; Deoxyadenosine; Betaine; D-Sorbitol; D-Methionine; Phospholipid; Deoxycytidine; Choline sulfate; Cyclomaltodextrin; alpha,alpha-Trehalose; Orthophosphoric monoester; Hydroxyproline; Inositol 1-phosphate; 4-Trimethylammoniobutanoate; 4-Amino-5-hydroxymethyl-2-methylpyrimidine; Sodium cation; Cyanate; D-Allose; Phthalate; Xylobiose; Bacitracin; Chitobiose; Nopaline; D-Rhamnose; Xanthosine; Lipoprotein; Maltotriose; Maltodextrin; Oleandomycin; Isomaltotriose; Digalacturonate; 2-Aminoethylphosphonate; Galactose oligosaccharide; Methyl beta-D-galactoside; (E)-4-(Trimethylammonio)but-2-enoate; Octopine; Ciprofloxacin; Melibiose; Deoxyinosine; Vitamin B12; Fe(III)hydroxamate; Fe(III)dicitrate; Fe-enterobactin; Molybdate; Norfloxacin; Capsular polysaccharide; Lipo-oligosaccharide; Teichoic acid; Hemine; Sparfloxacin; Moxifloxacin; Polymyxin B; Colistin sulfate; Fe2+; Fe3+; Alkanesulfonate; Coelichelin; AI-2; Mannopine; Nickel(2+); N-Formyl-4-amino-5-aminomethyl-2-methylpyrimidine; alpha-1,5-L-Arabinobiose; alpha-1,5-L-Arabinotriose; alpha-1,5-L-Arabinotetraose; Aldotetraouronic acid; Tungstate; D-Galactofuranose; S-Methyl-L-cysteine; Maltotetraose

This pathway is ABC transporters - Leptospira mayottensis.
KEGG pathway lmay02010
Class: Environmental Information Processing > Membrane transport

The ATP-binding cassette (ABC) transporters form one of the largest known protein families, and are widespread in bacteria, archaea, and eukaryotes. They couple ATP hydrolysis to active transport of a wide variety of substrates such as ions, sugars, lipids, sterols, peptides, proteins, and drugs. The structure of a prokaryotic ABC transporter usually consists of three components; typically two integral membrane proteins each having six transmembrane segments, two peripheral proteins that bind and hydrolyze ATP, and a periplasmic (or lipoprotein) substrate-binding protein. Many of the genes for the three components form operons as in fact observed in many bacterial and archaeal genomes. On the other hand, in a typical eukaryotic ABC transporter, the membrane spanning protein and the ATP-binding protein are fused, forming a multi-domain protein with the membrane-spanning domain (MSD) and the nucleotide-binding domain (NBD).
